Protein processing in endoplasmic reticulum - Algoriphagus halophilus
KEGG pathway ahap04141
Organism: Algoriphagus halophilus (Prokaryotes > Bacteria > Bacteroidota > Algoriphagus)
Genes are placed on KEGG's reference pathway by orthology. The organism may not use every step.
Only part of this genome's gene assignments is listed here.
Class: Genetic Information Processing > Folding, sorting and degradation

The endoplasmic reticulum (ER) is a subcellular organelle where proteins are folded with the help of lumenal chaperones. Newly synthesized peptides enter the ER via the sec61 pore and are glycosylated. Correctly folded proteins are packaged into transport vesicles that shuttle them to the Golgi complex. Misfolded proteins are retained within the ER lumen in complex with molecular chaperones. Proteins that are terminally misfolded bind to BiP and are directed toward degradation through the proteasome in a process called ER-associated degradation (ERAD). Accumulation of misfolded proteins in the ER causes ER stress and activates a signaling pathway called the unfolded protein response (UPR). In certain severe situations, however, the protective mechanisms activated by the UPR are not sufficient to restore normal ER function and cells die by apoptosis.

Genes
  htpG (V8V91_13220): molecular chaperone HtpG [K04079]
  V8V91_21510: Hsp20/alpha crystallin family protein [K13993]
